Gut microbiome atlas model msp_0592: genome-scale metabolic model of unclassified Christensenellaceae-Catabacteriaceae (metagenomic species pangenome msp_0592)
An automatically built model of a metagenomic species pangenome from the Human Gut Microbiome Atlas. It has no gene rules.

The model has 1481 reactions, 1494 metabolites and 0 genes. Metabolites by compartment: cytosol 1353, boundary 140, extracellularC 1.
The model file names no subsystems; reactions are grouped by the subsystem or pathway that their identifiers have in BiGG, VMH, KEGG or MetaCyc, so a group may be only a fragment of its pathway.

Subsystems (reactions, genes):
- Reactions with no subsystem: 445, 0
- Transport: 151, 0
- Exchange and demand reactions: 131, 0
- Purine metabolism: 68, 0
- Pyrimidine metabolism: 51, 0
- Cysteine and methionine metabolism: 26, 0
- Porphyrin and chlorophyll metabolism: 23, 0
- Arginine and proline metabolism: 20, 0
- Glycolysis / Gluconeogenesis: 19, 0
- Galactose metabolism: 18, 0
- Aminoacyl-tRNA biosynthesis: 18, 0
- Amino sugar and nucleotide sugar metabolism: 17, 0
- Nicotinate and nicotinamide metabolism: 17, 0
- Terpenoid backbone biosynthesis: 17, 0
- Starch and sucrose metabolism: 16, 0
- Biosynthesis of 12-, 14- and 16-membered macrolides: 16, 0
- Glycine, serine and threonine metabolism: 15, 0
- Pentose and glucuronate interconversions: 15, 0
- Alanine, aspartate and glutamate metabolism: 14, 0
- Pantothenate and CoA biosynthesis: 13, 0
- Phenylalanine, tyrosine and tryptophan biosynthesis: 13, 0
- Fatty acid biosynthesis: 13, 0
- Valine, leucine and isoleucine biosynthesis: 13, 0
- Pentose phosphate pathway: 13, 0
- Glycerolipid metabolism: 12, 0
- Lysine biosynthesis: 11, 0
- Ubiquinone and other terpenoid-quinone biosynthesis: 11, 0
- Drug metabolism - other enzymes: 11, 0
- Glycerophospholipid metabolism: 10, 0
- Peptidoglycan biosynthesis: 10, 0
- Phenylalanine metabolism: 9, 0
- One carbon pool by folate: 9, 0
- Vitamin B6 metabolism: 8, 0
- Pyruvate metabolism: 8, 0
- Folate biosynthesis: 8, 0
- Thiamine metabolism: 8, 0
- Histidine metabolism: 8, 0
- Chloroalkane and chloroalkene degradation: 8, 0
- Streptomycin biosynthesis: 7, 0
- Butanoate metabolism: 7, 0
- Riboflavin metabolism: 6, 0
- Methane metabolism: 6, 0
- Nitrogen metabolism: 5, 0
- Glyoxylate and dicarboxylate metabolism: 5, 0
- Tryptophan metabolism: 5, 0
- Citrate cycle (TCA cycle): 5, 0
- Valine, leucine and isoleucine degradation: 5, 0
- Sphingolipid metabolism: 5, 0
- Ascorbate and aldarate metabolism: 5, 0
- Selenocompound metabolism: 5, 0
- Chlorocyclohexane and chlorobenzene degradation: 5, 0
- D-Alanine metabolism: 4, 0
- Fructose and mannose metabolism: 4, 0
- Primary bile acid biosynthesis: 4, 0
- Propanoate metabolism: 3, 0
- Tyrosine metabolism: 3, 0
- Inositol phosphate metabolism: 3, 0
- Benzoate degradation: 3, 0
- Fatty Acid Degradation: 3, 0
- Lipopolysaccharide biosynthesis: 3, 0
- Lysine degradation: 3, 0
- D-Arginine and D-ornithine metabolism: 3, 0
- Steroid biosynthesis: 3, 0
- alpha-Linolenic acid metabolism: 3, 0
- Nitrotoluene degradation: 3, 0
- Taurine and hypotaurine metabolism: 2, 0
- Synthesis and degradation of ketone bodies: 2, 0
- Glutathione metabolism: 2, 0
- Sulfur metabolism: 2, 0
- beta-Alanine metabolism: 2, 0
- Carbon fixation in photosynthetic organisms: 2, 0
- Biotin metabolism: 2, 0
- L-idonate degradation: 2, 0
- Cyanoamino acid metabolism: 2, 0
- Phosphonate and phosphinate metabolism: 2, 0
- D-Glutamine and D-glutamate metabolism: 2, 0
- Styrene degradation: 2, 0
- Butirosin and neomycin biosynthesis: 2, 0
- Naphthalene degradation: 2, 0
- (aminomethyl)phosphonate degradation: 1, 0
- nylon-6 oligomer degradation: 1, 0
- pyruvate fermentation to acetate and lactate I: 1, 0
- superoxide radicals degradation: 1, 0
- glucose and glucose-1-phosphate degradation: 1, 0
- Carbon fixation pathways in prokaryotes: 1, 0
- superpathway of chorismate metabolism: 1, 0
- S-methyl-5-thio-alpha-D-ribose 1-phosphate degradation II: 1, 0
- sorbitol biosynthesis II: 1, 0
- glycerol degradation V: 1, 0
- choline-O-sulfate degradation: 1, 0
- superpathway of (Kdo)2-lipid A biosynthesis: 1, 0
- succinoglycan biosynthesis: 1, 0
- sedoheptulose bisphosphate bypass: 1, 0
- L-lysine biosynthesis I: 1, 0
- glycocholate metabolism (bacteria): 1, 0
- superpathway of pentose and pentitol degradation: 1, 0
- superpathway of seleno-compound metabolism: 1, 0
- enterobacterial common antigen biosynthesis: 1, 0
- lactose degradation II: 1, 0
- Phenylpropanoid biosynthesis: 1, 0
- Xylene degradation: 1, 0
- Limonene and pinene degradation: 1, 0
- Biosynthesis of ansamycins: 1, 0
- Metabolism of xenobiotics by cytochrome P450: 1, 0
- long-chain fatty acid activation: 1, 0
- N-Glycan biosynthesis: 1, 0
- S-adenosyl-L-methionine cycle I: 1, 0
- Ether lipid metabolism: 1, 0
- Glycosphingolipid biosynthesis - ganglio series: 1, 0
- Penicillin and cephalosporin biosynthesis: 1, 0
- Carotenoid biosynthesis: 1, 0
- UREA CYCLE: 1, 0
- vancomycin resistance I: 1, 0
- Biosynthesis of unsaturated fatty acids: 1, 0
- Lipoic acid metabolism: 1, 0
- superpathway of branched chain amino acid biosynthesis: 1, 0
- superpathway of phospholipid biosynthesis I (bacteria): 1, 0
- fructoselysine and psicoselysine degradation: 1, 0
- Flavone and flavonol biosynthesis: 1, 0
- 1,5-anhydrofructose degradation: 1, 0
- Polyketide sugar unit biosynthesis: 1, 0
- ATP biosynthesis: 1, 0
- L-leucine degradation I: 1, 0

Biomass reaction Biomass_Bacteria: 54.613 H2O + 59.98 ATP + 0.001787 NAD + 4.5e-05 NADH + 0.000335 NADPH + 0.000112 NADP + 0.000168 CoA + 0.01128 NH3 + 0.000223 FAD + 0.000223 Pyridoxal phosphate + 0.000223 S-Adenosyl-L-methionine + 0.000279 Acetyl-CoA + 0.2557 L-Glutamate + 0.000223 Heme + 0.003008 Mn2+ + 0.5953 Glycine + 0.003008 Zn2+ + 0.4991 L-Alanine + 0.2091 GTP + 0.3334 L-Lysine + 0.2342 L-Aspartate + 0.000223 GSH + 0.00376 Sulfate + 0.2874 L-Arginine + 0.1298 CTP + 0.2557 L-Glutamine + 0.2097 L-Serine + 0.000223 TPP + 0.003008 Cu2+ + 0.1493 L-Methionine + 0.1401 UTP + 0.004512 Ca2+ + 0.05523 L-Tryptophan + 0.18 L-Phenylalanine + 0.134 L-Tyrosine + 3.1e-05 Malonyl-CoA + 9.8e-05 Succinyl-CoA + 0.08899 L-Cysteine + 0.000223 Tetrahydrofolate + 0.004512 Cl- + 0.4378 L-Leucine + 0.02481 dATP + 0.03327 Putrescine + 0.0921 L-Histidine + 0.000223 5-10-Methylenetetrahydrofolate + 0.2148 L-Proline + 0.2342 L-Asparagine + 0.003008 Co2+ + 0.4119 L-Valine + 0.2465 L-Threonine + 0.000223 10-Formyltetrahydrofolate + 0.000223 Chorismate + 0.000223 Riboflavin + 0.02561 dGTP + 0.007519 Mg + 0.006744 Spermidine + 0.2823 L-Isoleucine + 0.000223 5-Methyltetrahydrofolate + 0.02561 dCTP + 0.02481 TTP + 0.000223 Siroheme + 5.5e-05 Bactoprenyl diphosphate + 0.006767 Fe2+ + 0.006767 fe3 + 0.001345 two linked disacharide tripeptide murein units (uncrosslinked, middle of chain) + 0.000605 two disacharide linked murein units, tripeptide crosslinked tetrapeptide (A2pm->D-ala) (middle of chain) + 0.005381 two linked disacharide tetrapeptide murein units (uncrosslinked, middle of chain) + 0.005448 two disacharide linked murein units, tetrapeptide corsslinked tetrapeptide (A2pm->D-ala) (middle of chain) + 0.000673 three disacharide linked murein units (tetrapeptide crosslinked tetrapeptide (A2pm->D-ala) & tetrapeptide corsslinked tetrapeptide (A2pm->D-ala)) (middle of chain) => 59.81 ADP + 58.8062 Phosphate + 0.7498 PPi + 59.81 H+ + Biomass